Mitochondrial fatty acid beta-oxidation in Sclerurus mexicanus

Class: Lipid metabolism. Proteins placed by automatic annotation (unreviewed entries).

Member: medium-chain acyl-CoA dehydrogenase (EC 1.3.8.7). Genes: Acadm_0 (SCLMEX_R02324, A0A7K8WAD0), Acadm_1 (SCLMEX_R11222, A0A7K8X0L1)
  hexanoyl-CoA + oxidized [electron-transfer flavoprotein] + H(+) = (2E)-hexenoyl-CoA + reduced [electron-transfer flavoprotein] [RHEA:43464]
  oxidized [electron-transfer flavoprotein] + hexadecanoyl-CoA + H(+) = (2E)-hexadecenoyl-CoA + reduced [electron-transfer flavoprotein] [RHEA:43448]
  tetradecanoyl-CoA + oxidized [electron-transfer flavoprotein] + H(+) = (2E)-tetradecenoyl-CoA + reduced [electron-transfer flavoprotein] [RHEA:47316]
  dodecanoyl-CoA + oxidized [electron-transfer flavoprotein] + H(+) = (2E)-dodecenoyl-CoA + reduced [electron-transfer flavoprotein] [RHEA:47296]
  a medium-chain 2,3-saturated fatty acyl-CoA + oxidized [electron-transfer flavoprotein] + H(+) = a medium-chain (2E)-enoyl-CoA + reduced [electron-transfer flavoprotein] [RHEA:14477]
  pentanoyl-CoA + oxidized [electron-transfer flavoprotein] + H(+) = (2E)-pentenoyl-CoA + reduced [electron-transfer flavoprotein] [RHEA:43456]
  decanoyl-CoA + oxidized [electron-transfer flavoprotein] + H(+) = (2E)-decenoyl-CoA + reduced [electron-transfer flavoprotein] [RHEA:48176]
  octanoyl-CoA + oxidized [electron-transfer flavoprotein] + H(+) = (2E)-octenoyl-CoA + reduced [electron-transfer flavoprotein] [RHEA:48180]
Member: long-chain-acyl-CoA dehydrogenase (EC 1.3.8.8). Genes: Acadl (SCLMEX_R09108, A0A7K8W723)
  hexanoyl-CoA + oxidized [electron-transfer flavoprotein] + H(+) = (2E)-hexenoyl-CoA + reduced [electron-transfer flavoprotein] [RHEA:43464]
  tetradecanoyl-CoA + oxidized [electron-transfer flavoprotein] + H(+) = (2E)-tetradecenoyl-CoA + reduced [electron-transfer flavoprotein] [RHEA:47316]
  oxidized [electron-transfer flavoprotein] + hexadecanoyl-CoA + H(+) = (2E)-hexadecenoyl-CoA + reduced [electron-transfer flavoprotein] [RHEA:43448]
  dodecanoyl-CoA + oxidized [electron-transfer flavoprotein] + H(+) = (2E)-dodecenoyl-CoA + reduced [electron-transfer flavoprotein] [RHEA:47296]
  decanoyl-CoA + oxidized [electron-transfer flavoprotein] + H(+) = (2E)-decenoyl-CoA + reduced [electron-transfer flavoprotein] [RHEA:48176]
  octanoyl-CoA + oxidized [electron-transfer flavoprotein] + H(+) = (2E)-octenoyl-CoA + reduced [electron-transfer flavoprotein] [RHEA:48180]
  octadecanoyl-CoA + oxidized [electron-transfer flavoprotein] + H(+) = (2E)-octadecenoyl-CoA + reduced [electron-transfer flavoprotein] [RHEA:47240]
  a long-chain 2,3-saturated fatty acyl-CoA + oxidized [electron-transfer flavoprotein] + H(+) = a long-chain (2E)-enoyl-CoA + reduced [electron-transfer flavoprotein] [RHEA:17721]
  oxidized [electron-transfer flavoprotein] + (9Z)-octadecenoyl-CoA + H(+) = (2E,9Z)-octadecadienoyl-CoA + reduced [electron-transfer flavoprotein] [RHEA:47300]
  eicosanoyl-CoA + oxidized [electron-transfer flavoprotein] + H(+) = (2E)-eicosenoyl-CoA + reduced [electron-transfer flavoprotein] [RHEA:47236]
  docosanoyl-CoA + oxidized [electron-transfer flavoprotein] + H(+) = (2E)-docosenoyl-CoA + reduced [electron-transfer flavoprotein] [RHEA:47228]
  (5Z)-tetradecenoyl-CoA + oxidized [electron-transfer flavoprotein] + H(+) = (2E,5Z)-tetradecadienoyl-CoA + reduced [electron-transfer flavoprotein] [RHEA:47448]
  tetracosanoyl-CoA + oxidized [electron-transfer flavoprotein] + H(+) = (2E)-tetracosenoyl-CoA + reduced [electron-transfer flavoprotein] [RHEA:47232]
